UMP biosynthesis via de novo pathway in Methanobacterium formicicum

Class: Pyrimidine metabolism. Proteins placed by automatic annotation (unreviewed entries).

Sub-pathway: (S)-dihydroorotate from bicarbonate
Step 1 of 3: carbamoyl-phosphate synthase (glutamine-hydrolyzing) (EC 6.3.5.5); glutaminase (EC 3.5.1.2). Genes: carA (MB9_0562, A0A089ZEU9)
  hydrogencarbonate + L-glutamine + 2 ATP + H2O = carbamoyl phosphate + L-glutamate + 2 ADP + phosphate + 2 H(+) [RHEA:18633]
  L-glutamine + H2O = L-glutamate + NH4(+) [RHEA:15889]
Step 1 of 3: carbamoyl-phosphate synthase (glutamine-hydrolyzing) (EC 6.3.5.5); carbamoyl-phosphate synthase (ammonia) (EC 6.3.4.16). Genes: carB (MB9_0561, A0A090I571)
  hydrogencarbonate + L-glutamine + 2 ATP + H2O = carbamoyl phosphate + L-glutamate + 2 ADP + phosphate + 2 H(+) [RHEA:18633]
  hydrogencarbonate + NH4(+) + 2 ATP = carbamoyl phosphate + 2 ADP + phosphate + 2 H(+) [RHEA:18029]
Step 2 of 3: aspartate carbamoyltransferase (EC 2.1.3.2). Genes: pyrB (MB9_2427, A0A089Z7M8)
  carbamoyl phosphate + L-aspartate = N-carbamoyl-L-aspartate + phosphate + H(+) [RHEA:20013]
Step 3 of 3: dihydroorotase (EC 3.5.2.3). Genes: pyrC (MB9_1964, A0A089ZCF1)
  (S)-dihydroorotate + H2O = N-carbamoyl-L-aspartate + H(+) [RHEA:24296]

Sub-pathway: UMP from orotate
Step 1 of 2: orotate phosphoribosyltransferase (EC 2.4.2.10). Genes: pyrE (MB9_1552, A0A089ZBE6)
  orotidine 5'-phosphate + diphosphate = orotate + 5-phospho-alpha-D-ribose 1-diphosphate [RHEA:10380]
Step 2 of 2: orotidine-5'-phosphate decarboxylase (EC 4.1.1.23). Genes: pyrF (MB9_0764, A0A0S4FN24)
  orotidine 5'-phosphate + H(+) = UMP + CO2 [RHEA:11596]

Not placed at a step:
Member. Genes: pyrD (MB9_2069, A0A090I810)
  (S)-dihydroorotate + A = orotate + AH2 [RHEA:18073]
Other members. Genes: pyrK (MB9_2068, A0A089ZGC5)
